# Phenylalanine, tyrosine and tryptophan biosynthesis - Syntrophobacter fumaroxidans
KEGG pathway sfu00400
Organism: Syntrophobacter fumaroxidans (Prokaryotes > Bacteria > Thermodesulfobacteriota > Syntrophobacter)
Projected from a reference pathway through KEGG orthologs, so not all of it need apply to this organism.
Class: Metabolism > Amino acid metabolism

## Shikimate pathway, phosphoenolpyruvate + erythrose-4P => chorismate (module M00022, complete in this genome)
1. Phosphoenolpyruvate + D-Erythrose 4-phosphate => 2-Dehydro-3-deoxy-D-arabino-heptonate 7-phosphate. Phosphoenolpyruvate + D-Erythrose 4-phosphate + H2O <=> 2-Dehydro-3-deoxy-D-arabino-heptonate 7-phosphate + Orthophosphate (R01826, EC 2.5.1.54). Catalysed by 3-deoxy-7-phosphoheptulonate synthase: Sfum_1777, Sfum_3724, Sfum_3766.
2. 2-Dehydro-3-deoxy-D-arabino-heptonate 7-phosphate => 3-Dehydroquinate. 2-Dehydro-3-deoxy-D-arabino-heptonate 7-phosphate <=> 3-Dehydroquinate + Orthophosphate (R03083, EC 4.2.3.4). Catalysed by 3-dehydroquinate synthase: Sfum_2494.
3. 3-Dehydroquinate <=> 3-Dehydroshikimate. 3-Dehydroquinate <=> 3-Dehydroshikimate + H2O (R03084, EC 4.2.1.10). Catalysed by 3-dehydroquinate dehydratase I: Sfum_2722.
4. 3-Dehydroshikimate <=> Shikimate. Shikimate + NADP+ <=> 3-Dehydroshikimate + NADPH + H+ (R02413, EC 1.1.1.25). Catalysed by shikimate dehydrogenase: Sfum_2721.
5. Shikimate => Shikimate 3-phosphate. ATP + Shikimate <=> ADP + Shikimate 3-phosphate (R02412, EC 2.7.1.71). Catalysed by shikimate kinase: Sfum_1639.
6. Shikimate 3-phosphate <=> 5-O-(1-Carboxyvinyl)-3-phosphoshikimate. Phosphoenolpyruvate + Shikimate 3-phosphate <=> Orthophosphate + 5-O-(1-Carboxyvinyl)-3-phosphoshikimate (R03460, EC 2.5.1.19). Catalysed by 3-phosphoshikimate 1-carboxyvinyltransferase: Sfum_2720.
7. 5-O-(1-Carboxyvinyl)-3-phosphoshikimate => Chorismate. 5-O-(1-Carboxyvinyl)-3-phosphoshikimate <=> Chorismate + Orthophosphate (R01714, EC 4.2.3.5). Catalysed by chorismate synthase: Sfum_0041.

## Tryptophan biosynthesis, chorismate => tryptophan (module M00023, complete in this genome)
1. Chorismate => Anthranilate. Chorismate + Ammonia <=> Anthranilate + Pyruvate + H2O (R00985, EC 4.1.3.27). Catalysed by anthranilate synthase component I: Sfum_1776; anthranilate synthase component II: Sfum_1775. Alternatively: Chorismate + L-Glutamine <=> Anthranilate + Pyruvate + L-Glutamate (R00986, EC 4.1.3.27). Catalysed by anthranilate synthase component I: Sfum_1776; anthranilate synthase component II: Sfum_1775.
2. Anthranilate <=> N-(5-Phospho-D-ribosyl)anthranilate. N-(5-Phospho-D-ribosyl)anthranilate + Diphosphate <=> Anthranilate + 5-Phospho-alpha-D-ribose 1-diphosphate (R01073, EC 2.4.2.18). Catalysed by anthranilate phosphoribosyltransferase: Sfum_0769, Sfum_1774.
3. N-(5-Phospho-D-ribosyl)anthranilate <=> 1-(2-Carboxyphenylamino)-1-deoxy-D-ribulose 5-phosphate (R03509, EC 5.3.1.24). Catalysed by phosphoribosylanthranilate isomerase: Sfum_1772.
4. 1-(2-Carboxyphenylamino)-1-deoxy-D-ribulose 5-phosphate <=> Indoleglycerol phosphate. 1-(2-Carboxyphenylamino)-1-deoxy-D-ribulose 5-phosphate <=> Indoleglycerol phosphate + CO2 + H2O (R03508, EC 4.1.1.48). Catalysed by indole-3-glycerol phosphate synthase: Sfum_1773.
5. Indoleglycerol phosphate <=> L-Tryptophan. L-Serine + Indoleglycerol phosphate <=> L-Tryptophan + D-Glyceraldehyde 3-phosphate + H2O (R02722, EC 4.2.1.20). Catalysed by tryptophan synthase alpha chain: Sfum_1770; tryptophan synthase beta chain: Sfum_1771; tryptophan synthase beta chain: Sfum_2404.

## Further reactions
* Chorismate <=> Prephenate (R01715, EC 5.4.99.5). Catalysed by chorismate mutase / prephenate dehydratase: Sfum_2723.
* Prephenate => Phenylpyruvate. Prephenate <=> Phenylpyruvate + H2O + CO2 (R01373, EC 4.2.1.51). Catalysed by chorismate mutase / prephenate dehydratase: Sfum_2723.
* Phenylpyruvate <=> L-Phenylalanine. L-Phenylalanine + 2-Oxoglutarate <=> Phenylpyruvate + L-Glutamate (R00694, EC 2.6.1.1, 2.6.1.9). Catalysed by aspartate aminotransferase: Sfum_1665; histidinol-phosphate aminotransferase: Sfum_2015, Sfum_2116; aspartate aminotransferase: Sfum_1171.
* 3-(4-Hydroxyphenyl)pyruvate <=> L-Tyrosine. L-Tyrosine + 2-Oxoglutarate <=> 3-(4-Hydroxyphenyl)pyruvate + L-Glutamate (R00734, EC 2.6.1.1, 2.6.1.9). Catalysed by aspartate aminotransferase: Sfum_1665; histidinol-phosphate aminotransferase: Sfum_2015, Sfum_2116; aspartate aminotransferase: Sfum_1171.
* L-Arogenate => L-Phenylalanine. L-Arogenate <=> L-Phenylalanine + H2O + CO2 (R00691, EC 4.2.1.51). Catalysed by chorismate mutase / prephenate dehydratase: Sfum_2723.
* Indoleglycerol phosphate <=> Indole. Indoleglycerol phosphate <=> Indole + D-Glyceraldehyde 3-phosphate (R02340, EC 4.2.1.20). Catalysed by tryptophan synthase alpha chain: Sfum_1770; tryptophan synthase beta chain: Sfum_1771; tryptophan synthase beta chain: Sfum_2404.
* Indole => L-Tryptophan. L-Serine + Indole <=> L-Tryptophan + H2O (R00674, EC 4.2.1.20). Catalysed by tryptophan synthase alpha chain: Sfum_1770; tryptophan synthase beta chain: Sfum_1771; tryptophan synthase beta chain: Sfum_2404.
* 2-Amino-3,7-dideoxy-D-threo-hept-6-ulosonic acid => 3-Dehydroquinate. 2-Amino-3,7-dideoxy-D-threo-hept-6-ulosonic acid + H2O + NAD+ <=> 3-Dehydroquinate + Ammonia + NADH + H+ (R08569, EC 1.4.1.24). Catalysed by 3-dehydroquinate synthase II: Sfum_2724.

## Modules complete in this genome
* Shikimate pathway, phosphoenolpyruvate + erythrose-4P => chorismate (M00022)
* Tryptophan biosynthesis, chorismate => tryptophan (M00023)
